One subsystem of EMBL GEMs Pedobacter ruber DSM 24536, a genome-scale metabolic model of Pedobacter ruber DSM 24536: 65 reactions and 4 genes.
The model file names no subsystems; reactions are grouped by the subsystem or pathway that their identifiers have in BiGG, VMH, KEGG or MetaCyc, so a group may be only a fragment of its pathway.

reaction | equation | compartment | EC | gene rule | PMID
3 hydroxyphenylacetic acid transport via diffusion extracellular to periplasm | 3 Hydroxyphenylacetic acid [extracellular space] <-> 3 Hydroxyphenylacetic acid [periplasm] | several | - | WP_090703111.1 | -
Acetate transport via diffusion (extracellular to periplasm) | Acetate [extracellular space] <-> Acetate [periplasm] | several | - | WP_090701473.1 or WP_090703829.1 | -
Alpha-ketoglutarate transport via diffusion (extracellular to periplasm) | 2-Oxoglutarate [extracellular space] <-> 2-Oxoglutarate [periplasm] | several | - | - | -
D-alanyl-D-alanine (DalaDala) transport via diffusion (extracellular to periplasm) | D-Alanyl-D-alanine [extracellular space] <-> D-Alanyl-D-alanine [periplasm] | several | - | - | -
L-asparagine transport via diffusion (extracellular to periplasm) | L-Asparagine [extracellular space] <-> L-Asparagine [periplasm] | several | - | - | -
Arsenite transport via diffusion (extracellular to periplasm) | Arsenite [extracellular space] <-> Arsenite [periplasm] | several | - | - | -
L-aspartate transport via diffusion (extracellular to periplasm) | L-Aspartate [extracellular space] <-> L-Aspartate [periplasm] | several | - | - | -
Butyrate transport via diffusion (extracellular to periplasm) | Butyrate (n-C4:0) [extracellular space] <-> Butyrate (n-C4:0) [periplasm] | several | - | WP_090701473.1 or WP_090703829.1 | -
Calcium (Ca+2) transport via diffusion (extracellular to periplasm) | Calcium [extracellular space] <-> Calcium [periplasm] | several | 3.6.3.8 | WP_090701473.1 or WP_090703829.1 | -
Cadmium (Cd+2) transport via diffusion (extracellular to periplasm) | Cadmium [extracellular space] <-> Cadmium [periplasm] | several | - | WP_090701473.1 or WP_090703829.1 | -
L-Cysteinylglycine transport via diffusion (extracellular to periplasm) | Cys-Gly [extracellular space] <-> Cys-Gly [periplasm] | several | - | - | -
Chloride (Cl-1) transport via diffusion (extracellular to periplasm) | Chloride [extracellular space] <-> Chloride [periplasm] | several | - | WP_090701473.1 or WP_090703829.1 | -
CO2 transport via diffusion (extracellular to periplasm) | CO2 [extracellular space] <-> CO2 [periplasm] | several | - | WP_090701473.1 or WP_090703829.1 | -
Cobalt (Co+2) transport via diffusion (extracellular to periplasm) | Co2+ [extracellular space] <-> Co2+ [periplasm] | several | - | WP_090701473.1 or WP_090703829.1 | -
Copper (Cu+2) transport via diffusion (extracellular to periplasm) | Cu2+ [extracellular space] <-> Cu2+ [periplasm] | several | - | WP_090701473.1 or WP_090703829.1 | -
Copper (Cu+1) transport via diffusion (extracellular to periplasm) | Cu+ [extracellular space] <-> Cu+ [periplasm] | several | - | WP_090701473.1 or WP_090703829.1 | -
L-cysteine transport via diffusion (extracellular to periplasm) | L-Cysteine [extracellular space] <-> L-Cysteine [periplasm] | several | - | - | -
D-lactate transport via diffusion (extracellular to periplasm) | D-Lactate [extracellular space] <-> D-Lactate [periplasm] | several | - | - | -
Ethanol transport via diffusion (extracellular to periplasm) | Ethanol [extracellular space] <-> Ethanol [periplasm] | several | - | WP_090701473.1 or WP_090703829.1 | -
Iron (II) transport via diffusion (extracellular to periplasm) | Fe2+ [extracellular space] <-> Fe2+ [periplasm] | several | - | WP_090701473.1 or WP_090703829.1 | -
Iron (III) transport via diffusion (extracellular to periplasm) | Fe3+ [extracellular space] <-> Fe3+ [periplasm] | several | - | WP_090701473.1 or WP_090703829.1 | -
Formate transport via diffusion (extracellular to periplasm) | Formate [extracellular space] <-> Formate [periplasm] | several | - | WP_090701473.1 or WP_090703829.1 | -
L-fucose transport via diffusion (extracellular to periplasm) | L-Fucose [extracellular space] <-> L-Fucose [periplasm] | several | - | - | -
Fumarate transport via diffusion (extracellular to periplasm) | Fumarate [extracellular space] <-> Fumarate [periplasm] | several | - | - | -
D-glucose 1-phosphate transport via diffusion | D-Glucose 1-phosphate [extracellular space] <-> D-Glucose 1-phosphate [periplasm] | several | - | - | -
Glycero-3-phosphoethanolamine transport via diffusion (extracellular to periplasm) | Sn-Glycero-3-phosphoethanolamine [extracellular space] <-> Sn-Glycero-3-phosphoethanolamine [periplasm] | several | - | - | -
D-galactose 1-phosphate transport via diffusion (extracellular to periplasm) | Alpha-D-Galactose 1-phosphate [extracellular space] <-> Alpha-D-Galactose 1-phosphate [periplasm] | several | - | - | -
D-galactose transport via diffusion (extracellular to periplasm) | D-Galactose [extracellular space] <-> D-Galactose [periplasm] | several | - | - | -
D-galacturonate transport via diffusion (extracellular to periplasm) | D-Galacturonate [extracellular space] <-> D-Galacturonate [periplasm] | several | - | WP_090701473.1 or WP_090703829.1 | -
Glucose transport via diffusion (extracellular to periplasm) | D-Glucose [extracellular space] <-> D-Glucose [periplasm] | several | - | - | -
D-glucuronat transport via diffusion (extracellular to periplasm) | D-Glucuronate [extracellular space] <-> D-Glucuronate [periplasm] | several | - | WP_090701473.1 or WP_090703829.1 | -
L-glutamine transport via diffusion (extracellular to periplasm) | L-Glutamine [extracellular space] <-> L-Glutamine [periplasm] | several | - | - | -
Glycerol transport via diffusion (extracellular to periplasm) | Glycerol [extracellular space] <-> Glycerol [periplasm] | several | - | WP_090701473.1 or WP_090703829.1 | -
H2O transport via diffusion (extracellular to periplasm) | H2O [extracellular space] <-> H2O [periplasm] | several | - | WP_090701473.1 or WP_090703546.1 or WP_090703829.1 (can also be spontaneous) | -
Hydrogen transport via diffusion (extracellular to periplasm) | H2 [extracellular space] <-> H2 [periplasm] | several | - | WP_090701473.1 or WP_090703829.1 | -
Proton transport via diffusion (extracellular to periplasm) | H+ [extracellular space] <-> H+ [periplasm] | several | - | WP_090701473.1 or WP_090703829.1 | -
Hypoxanthine transport via diffusion (extracellular to periplasm) | Hypoxanthine [extracellular space] <-> Hypoxanthine [periplasm] | several | - | WP_090701473.1 or WP_090703829.1 | -
L-isoleucine transport via diffusion (extracellular to periplasm) | L-Isoleucine [extracellular space] <-> L-Isoleucine [periplasm] | several | - | WP_090701473.1 or WP_090703829.1 | -
Inositol transport via diffusion (extracellular to periplasm) | Myo-Inositol [extracellular space] <-> Myo-Inositol [periplasm] | several | - | - | -
Potassium transport via diffusion (extracellular to periplasm) | Potassium [extracellular space] <-> Potassium [periplasm] | several | - | WP_090701473.1 or WP_090703829.1 | -
Lactose transport via diffusion (extracellular to periplasm) | Lactose [extracellular space] <-> Lactose [periplasm] | several | - | - | -
L-leucine transport via diffusion (extracellular to periplasm) | L-Leucine [extracellular space] <-> L-Leucine [periplasm] | several | - | WP_090701473.1 or WP_090703829.1 | -
L-lactate transport via diffusion (extracellular to periplasm) | L-Lactate [extracellular space] <-> L-Lactate [periplasm] | several | - | - | -
Malate transport via diffusion (extracellular to periplasm) | L-Malate [extracellular space] <-> L-Malate [periplasm] | several | - | - | -
Methanol transport via diffusion (extracellular to periplasm) | Methanol [extracellular space] <-> Methanol [periplasm] | several | - | WP_090701473.1 or WP_090703829.1 | -
Magnesium (Mg+2) transport via diffusion (extracellular to periplasm) | Magnesium [extracellular space] <-> Magnesium [periplasm] | several | - | WP_090701473.1 or WP_090703829.1 | -
Manganese (Mn+2) transport via diffusion (extracellular to periplasm) | Mn2+ [extracellular space] <-> Mn2+ [periplasm] | several | - | WP_090701473.1 or WP_090703829.1 | -
Sodium transport via diffusion (extracellular to periplasm) | Sodium [extracellular space] <-> Sodium [periplasm] | several | - | WP_090701473.1 or WP_090703829.1 | -
Ammonia transport via diffusion (extracellular to periplasm) | Ammonium [extracellular space] <-> Ammonium [periplasm] | several | - | WP_090701473.1 or WP_090703829.1 (can also be spontaneous) | -
Nickel transport via diffusion (extracellular to periplasm) | Nickel [extracellular space] <-> Nickel [periplasm] | several | - | WP_090701473.1 or WP_090703829.1 | -
Nitrite transport via diffusion (extracellular to periplasm) | Nitrite [extracellular space] <-> Nitrite [periplasm] | several | - | WP_090701473.1 or WP_090703829.1 | -
Nitrate transport via diffusion (extracellular to periplasm) | Nitrate [extracellular space] <-> Nitrate [periplasm] | several | - | WP_090701473.1 or WP_090703829.1 | -
Oxaloacetate transport via diffusion extracellular to periplasm | Oxaloacetate [extracellular space] <-> Oxaloacetate [periplasm] | several | 5.3.2.2 | - | -
Orotate transport via diffusion (extracellular to periplasm) | Orotate [extracellular space] <-> Orotate [periplasm] | several | - | - | -
Phosphate transport via diffusion (extracellular to periplasm) | Phosphate [extracellular space] <-> Phosphate [periplasm] | several | - | WP_090701473.1 or WP_090703829.1 | -
Propionate transport via diffusion | Propionate (n-C3:0) [extracellular space] <-> Propionate (n-C3:0) [periplasm] | several | - | WP_090701473.1 or WP_090703829.1 | -
Pyruvate transport via diffusion (extracellular to periplasm) | Pyruvate [extracellular space] <-> Pyruvate [periplasm] | several | - | WP_090701473.1 or WP_090703829.1 | -
Ribose transport via diffusion (extracellular to periplasm) | D-Ribose [extracellular space] <-> D-Ribose [periplasm] | several | - | - | -
L-rhamnose transport via diffusion (extracellular to periplasm) | L-Rhamnose [extracellular space] <-> L-Rhamnose [periplasm] | several | - | - | -
Sulfate transport via diffusion (extracellular to periplasm) | Sulfate [extracellular space] <-> Sulfate [periplasm] | several | - | WP_090701473.1 or WP_090703829.1 | -
Succinate transport via diffusion (extracellular to periplasm) | Succinate [extracellular space] <-> Succinate [periplasm] | several | - | - | -
D-tartrate transport via diffusion (extracellular to periplasm) | D-tartrate [extracellular space] <-> D-tartrate [periplasm] | several | - | - | -
Taurine transport via diffusion (extracellular to periplasm) | Taurine [extracellular space] <-> Taurine [periplasm] | several | - | WP_090701473.1 or WP_090703829.1 | -
L-valine transport via diffusion (extracellular to periplasm) | L-Valine [extracellular space] <-> L-Valine [periplasm] | several | - | WP_090701473.1 or WP_090703829.1 | -
Zinc (Zn+2) transport via diffusion (extracellular to periplasm) | Zinc [extracellular space] <-> Zinc [periplasm] | several | - | WP_090701473.1 or WP_090703829.1 | -

Subsystem: Transport, Outer Membrane Porin